D-Amino acid metabolism - Dialister pneumosintes
KEGG pathway dpn00470
Organism: Dialister pneumosintes (Prokaryotes > Bacteria > other Bacillota > Dialister)
Genes are placed on KEGG's reference pathway by orthology. The organism may not use every step.
Class: Metabolism > Metabolism of other amino acids

## Reactions
  L-Alanine <=> D-Alanine (R00401, EC 5.1.1.1). Catalysed by alanine racemase: BCB69_00055.
  D-Alanine => D-Alanyl-D-alanine. ATP + 2 D-Alanine <=> ADP + Orthophosphate + D-Alanyl-D-alanine (R01150, EC 6.3.2.4). Catalysed by D-alanine-D-alanine ligase: BCB69_02730.
  D-Glutamate => UDP-N-acetylmuramoyl-L-alanyl-D-glutamate. ATP + UDP-N-acetylmuramoyl-L-alanine + D-Glutamate <=> ADP + Orthophosphate + UDP-N-acetylmuramoyl-L-alanyl-D-glutamate (R02783, EC 6.3.2.9). Catalysed by UDP-N-acetylmuramoylalanine--D-glutamate ligase: BCB69_02745.
  L-Glutamate <=> D-Glutamate (R00260, EC 5.1.1.3). Catalysed by glutamate racemase: BCB69_04440.
